Target: Optc
Organism: Rattus norvegicus (translated from human by orthology)
Evidence: text mining, prediction, high-throughput screens or automatic expansion of pathway diagrams; not curated as such by hand
Identifier: A0A096MK02

Text-mined or predicted regulation:
- Transcription factors without a cited paper, each regulates transcription of Optc: A0A8I5ZMQ8, A6HC66, Egr1, Esr1, Fos, Foxa1, Gata2, Gata3, Hnf4a, Prdm14, Tfap2c [PAZAR, DoRothEA confidence D]; A0A8I5ZW83, Lef1, Snapc4 [ReMap, DoRothEA confidence D]